Organism: Quercus lobata
Source: MapMan bin assignment (PLAZA 5.0)

Genes assigned to this bin (1):
- LOC115986891 (chromo domain-containing protein LHP1)

MapMan bin: Chromatin organisation > post-translational histone modification > PRC1 bifunctional histone ubiquitination and methylation reader complex > core components > modification reader component LHP1
Identifier: 12.3.6.1.4
Parent bin: Chromatin organisation > post-translational histone modification > PRC1 bifunctional histone ubiquitination and methylation reader complex > core components
